# Oxidative phosphorylation - Macrococcus psychrotolerans
KEGG pathway mpsh00190
Organism: Macrococcus psychrotolerans (Prokaryotes > Bacteria > Bacilli > Macrococcus)
Derived from the reference map by orthology, which does not show that the pathway is active here.
Only part of this genome's gene assignments is listed here.
Class: Metabolism > Energy metabolism

## Reactions
Succinate + Quinone => Fumarate + Hydroquinone. Quinone + Succinate <=> Hydroquinone + Fumarate (R02164, EC 1.3.5.1). Catalysed by succinate dehydrogenase flavoprotein subunit: sdhA (QA539_06900); succinate dehydrogenase iron-sulfur subunit: sdhB (QA539_06895).

## Other genes on the map
QA539_03875: cytochrome ubiquinol oxidase subunit I [K00425; EC 7.1.1.7]
QA539_03880: cytochrome d ubiquinol oxidase subunit II [K00426; EC 7.1.1.7]
QA539_08230: RNA degradosome polyphosphate kinase [K00937; EC 2.7.4.1]
atpB (QA539_09485): F-type H+-transporting ATPase subunit a [K02108]
atpE (QA539_09480): F-type H+-transporting ATPase subunit c [K02110]
atpA (QA539_09465): (GenBank) F0F1 ATP synthase subunit alpha [K02111; EC 7.1.2.2, 7.2.2.1]
atpD (QA539_09455): (GenBank) F0F1 ATP synthase subunit beta [K02112; EC 7.1.2.2, 7.2.2.1]
atpH (QA539_09470): F-type H+-transporting ATPase subunit delta [K02113]
atpG (QA539_09460): F-type H+-transporting ATPase subunit gamma [K02115]
cyoE (QA539_04040): (GenBank) heme o synthase [K02257; EC 2.5.1.141]
QA539_04035: heme A synthase [K02259; EC 1.17.99.9]
QA539_04050: cytochrome c oxidase subunit I [K02274; EC 7.1.1.9]
QA539_05635: b(o/a)3-type cytochrome-c oxidase subunit 1 [K02274; EC 7.1.1.9]
coxB (QA539_04045): (GenBank) cytochrome c oxidase subunit II [K02275; EC 7.1.1.9]
QA539_05630: cytochrome B5 [K02275; EC 7.1.1.9]
QA539_04055: cytochrome c oxidase subunit 3 [K02276; EC 7.1.1.9]
QA539_04060: cytochrome C oxidase subunit IV family protein [K02277; EC 7.1.1.9]
QA539_03145: NAD(P)/FAD-dependent oxidoreductase [K03885; EC 1.6.5.9]
QA539_05750: ubiquinol-cytochrome c reductase iron-sulfur subunit [K03886; EC 7.1.1.8]
QA539_05745: cytochrome b6 [K03887; EC 7.1.1.8]
QA539_05740: c-type cytochrome [K03888; EC 7.1.1.8]
QA539_08800: manganese-dependent inorganic pyrophosphatase [K15986; EC 3.6.1.1]

## Modules complete in this genome
Cytochrome bc1 complex respiratory unit (M00151)
Cytochrome c oxidase, prokaryotes (M00155)
F-type ATPase, prokaryotes and chloroplasts (M00157)
